MapMan bin: Cell cycle organisation > organellar DNA replication > DNA recombination
Species: Aquilegia oxysepala
Database: MapMan bin assignment (PLAZA 5.0)
Identifier: 13.5.7
Parent bin: Cell cycle organisation > organellar DNA replication
Child terms with annotated genes: Cell cycle organisation > organellar DNA replication > DNA recombination > recombination mediator (Whirly) (2); Cell cycle organisation > organellar DNA replication > DNA recombination > recombination mediator (RAD52) (2); Cell cycle organisation > organellar DNA replication > DNA recombination > Holliday junction resolvase (MOC1) (1)

Cell cycle organisation > organellar DNA replication > DNA recombination > recombination mediator (Whirly) (2):
Aqoxy3G03287, Aqoxy6G00040

Cell cycle organisation > organellar DNA replication > DNA recombination > recombination mediator (RAD52) (2):
Aqoxy5G02902, Aqoxy6G00036

Cell cycle organisation > organellar DNA replication > DNA recombination > Holliday junction resolvase (MOC1) (1):
Aqoxy2G00440
